Organism: Brassica napus
Source: MapMan bin assignment (PLAZA 5.0)

Subcomplex (7):
A03p07470, A03p47060, A05p34300, C02p03240, C03p08670, C05p52080, C07p45140

NSE1-NSE3-NSE4 subcomplex (9):
A05p19750, A06p02650, A08p08160, A10p18950, BNapus_Darmor_BZH_scaffold_38p01110, BNapus_Darmor_BZH_scaffold_38p01120, C05p33000, C06p06340, C09p54930

NSE5-NSE6 subcomplex (4):
A01p10420, A07p18660, C01p12400, C04p23380

MapMan bin: DNA damage response > homologous recombination repair (HR) > Smc5-Smc6 complex
Identifier: 14.3.6
Parent bin: DNA damage response > homologous recombination repair (HR)
Child terms with annotated genes: DNA damage response > homologous recombination repair (HR) > Smc5-Smc6 complex > NSE2-SMC5-SMC6 subcomplex (7); DNA damage response > homologous recombination repair (HR) > Smc5-Smc6 complex > NSE1-NSE3-NSE4 subcomplex (9); DNA damage response > homologous recombination repair (HR) > Smc5-Smc6 complex > NSE5-NSE6 subcomplex (4)
